AGORA2 Klebsiella oxytoca CHS143: Lipopolysaccharide biosynthesis
Organism: Klebsiella oxytoca CHS143
30 reactions and 19 genes.
Reactions are grouped by the subsystem they have in other AGORA2 strains.

reaction | equation | compartment | EC | gene rule | PMID
3-deoxy-D-manno-octulosonic-acid 8-phosphate synthease, reversible | D-Arabinose 5-phosphate + H2O + Phosphoenolpyruvate ⇌ 3-Deoxy-D-manno-octulosonate 8-phosphate + phosphate | cytoplasm | 2.5.1.55 | Klebsiella_oxytoca_CHS143__.RAST.CDS.3809 | -
3-deoxy-manno-octulosonate-8-phosphatase | H2O + 3-Deoxy-D-manno-octulosonate 8-phosphate → 3-Deoxy-D-manno-2-octulosonate + phosphate | cytoplasm | 3.1.3.45 | Klebsiella_oxytoca_CHS143__.RAST.CDS.5697 | -
3-deoxy-manno-octulosonate cytidylyltransferase | CTP + 3-Deoxy-D-manno-2-octulosonate → CMP-3-deoxy-D-manno-octulosonate + Diphosphate | cytoplasm | 2.7.7.38 | Klebsiella_oxytoca_CHS143__.RAST.CDS.2345 | -
3-deoxy-D-manno-octulosonic acid transferase | CMP-3-deoxy-D-manno-octulosonate + KDO-lipid IV(A) ⇌ CMP + H+ + KDO(2)-lipid IV(A) | cytoplasm | 2.4.99.13 | Klebsiella_oxytoca_CHS143__.RAST.CDS.305 | -
Endotoxin Synthesis (lauroyl transferase) | Dodecanoyl-ACP (n-C12:0ACP) + KDO(2)-lipid IV(A) → acyl carrier protein + KDO(2)-lipid IV(A) with laurate | cytoplasm | 2.3.1.- | Klebsiella_oxytoca_CHS143__.RAST.CDS.2643 or Klebsiella_oxytoca_CHS143__.RAST.CDS.2543 or Klebsiella_oxytoca_CHS143__.RAST.CDS.3945 | -
Endotoxin Synthesis (myristoyl transferase) | KDO(2)-lipid IV(A) with laurate + Myristoyl-ACP (n-C14:0ACP) → acyl carrier protein + KDO(2)-lipid (A) | cytoplasm | 2.3.1.- | - | -
heptosyltransferase I (LPS core synthesis) | ADP-L-glycero-D-manno-heptose + KDO(2)-lipid (A) → ADP + H+ + heptosyl-kdo2-lipidA | cytoplasm | 2.4.1.- | Klebsiella_oxytoca_CHS143__.RAST.CDS.314 | -
heptosyltransferase II (LPS core synthesis) | ADP-L-glycero-D-manno-heptose + heptosyl-kdo2-lipidA → ADP + H+ + heptosyl-heptosyl-kdo2-lipidA | cytoplasm | 2.4.1.- | Klebsiella_oxytoca_CHS143__.RAST.CDS.315 | -
LPS heptose kinase I (LPS core synthesis) | ATP + heptosyl-heptosyl-kdo2-lipidA → ADP + H+ + phospho-heptosyl-heptosyl-kdo2-lipidA | cytoplasm | 2.7.1.166 | - | -
heptosyltransferase III (LPS core synthesis) | ADP-L-glycero-D-manno-heptose + phospho-heptosyl-heptosyl-kdo2-lipidA → ADP + H+ + heptosyl-phospho-heptosyl-heptosyl-kdo2-lipidA | cytoplasm | 2.4.1.- | Klebsiella_oxytoca_CHS143__.RAST.CDS.309 | -
LPS heptose kinase II (LPS core synthesis) | ATP + heptosyl-phospho-heptosyl-heptosyl-kdo2-lipidA → ADP + H+ + phospho-heptosyl-phospho-heptosyl-heptosyl-kdo2-lipidA | cytoplasm | 2.7.1.167 | - | -
3-deoxy-D-manno-octulosonic acid transferase III (LPS core biosynthesis) | CMP-3-deoxy-D-manno-octulosonate + phospho-heptosyl-phospho-heptosyl-heptosyl-kdo2-lipidA → CMP + H+ + kdo-phospho-heptosyl-phospho-heptosyl-heptosyl-kdo2-lipidA | cytoplasm | 2.4.99.12 | Klebsiella_oxytoca_CHS143__.RAST.CDS.313 | -
rhamnosyltransferase I (LPS core biosynthesis) | dTDP-L-rhamnose + kdo-phospho-heptosyl-phospho-heptosyl-heptosyl-kdo2-lipidA → dTDP + H+ + inner core oligosaccharide lipid A (E coli) | cytoplasm | 2.4.1.- | - | -
glucosyltransferase I (LPS core synthesis) | inner core oligosaccharide lipid A (E coli) + UDPglucose → glucosyl-inner core oligosaccharide lipid A + H+ + UDP | cytoplasm | 2.4.1.- | Klebsiella_oxytoca_CHS143__.RAST.CDS.308 | -
galactosyltransferase I (LPS core synthesis) | glucosyl-inner core oligosaccharide lipid A + UDPglucose → galactosyl-glucosyl-inner core oligosaccharide lipid A + H+ + UDP | cytoplasm | 2.4.1.- | - | -
glucosyltransferase II (LPS core synthesis) | galactosyl-glucosyl-inner core oligosaccharide lipid A + UDPglucose → glucosyl-galactosyl-glucosyl-inner core oligosaccharide lipid A + H+ + UDP | cytoplasm | 2.4.1.- | - | -
glucosyltransferase III (LPS core synthesis) | glucosyl-galactosyl-glucosyl-inner core oligosaccharide lipid A + UDPglucose → glucosyl-glucosyl-galactosyl-glucosyl-inner core oligosaccharide lipid A + H+ + UDP | cytoplasm | 2.4.1.- | - | -
heptosyltransferase IV (LPS core synthesis) | ADP-L-glycero-D-manno-heptose + glucosyl-glucosyl-galactosyl-glucosyl-inner core oligosaccharide lipid A → ADP + core oligosaccharide lipid A + H+ | cytoplasm | 2.4.1.56 | - | -
3-deoxy-D-manno-octulosonic acid transferase | CMP-3-deoxy-D-manno-octulosonate + 2,3,23-Tetrakis(beta-hydroxymyristoyl)-D-glucosaminyl-1,6-beta-D-glucosamine 1,4-bisphosphate → CMP + H+ + KDO-lipid IV(A) | cytoplasm | 2.4.99.12 | Klebsiella_oxytoca_CHS143__.RAST.CDS.305 | -
sedoheptulose 7-phosphate isomerase (reversible) | Sedoheptulose 7-phosphate ⇌ D-Glycero-D-manno-heptose 7-phosphate | cytoplasm | 5.3.1.- | - | -
D-glycero-D-manno-heptose 7-phosphate kinase | ATP + D-Glycero-D-manno-heptose 7-phosphate → ADP + D-Glycero-D-manno-heptose 1,7-bisphosphate + H+ | cytoplasm | 2.7.1.167, 2.7.7.70 | - | -
D-glycero-D-manno-heptose 1,7-bisphosphate phosphatase | D-Glycero-D-manno-heptose 1,7-bisphosphate + H2O → D-Glycero-D-manno-heptose 1-phosphate + phosphate | cytoplasm | 3.1.3.82, 3.1.3.83 | Klebsiella_oxytoca_CHS143__.RAST.CDS.1380 | -
D-glycero-D-manno-hepose 1-phosphate adenyltransferase | ATP + D-Glycero-D-manno-heptose 1-phosphate + H+ → ADP-D-glycero-D-manno-heptose + Diphosphate | cytoplasm | 2.7.1.167, 2.7.7.70 | - | -
ADP-D-glycero-D-manno-heptose epimerase | ADP-D-glycero-D-manno-heptose → ADP-L-glycero-D-manno-heptose | cytoplasm | 5.1.3.20 | Klebsiella_oxytoca_CHS143__.RAST.CDS.316 | -
dTDP-4-dehydrorhamnose reductase, reversible | dTDP-4-dehydro-6-deoxy-L-mannose(2-) + H+ + NADPH ⇌ dTDP-L-rhamnose + NADP+ | cytoplasm | 1.1.1.133 | - | -
UDP-3-O-acetylglucosamine deacetylase | H2O + UDP-3-O-(3-hydroxytetradecanoyl)-N-acetylglucosamine → Acetate + UDP-3-O-(3-hydroxytetradecanoyl)-D-glucosamine | cytoplasm | 3.5.1.108 | Klebsiella_oxytoca_CHS143__.RAST.CDS.1252 | -
UDP-3-O-(3-hydroxymyristoyl)glucosamine acyltransferase | (R)-3-Hydroxytetradecanoyl-[acyl-carrier protein] + UDP-3-O-(3-hydroxytetradecanoyl)-D-glucosamine → acyl carrier protein + H+ + UDP-2,3-bis(3-hydroxytetradecanoyl)glucosamine | cytoplasm | 2.3.1.191 | Klebsiella_oxytoca_CHS143__.RAST.CDS.1357 | -
Lipid A disaccaride synthase | 2,3-Bis(3-hydroxytetradecanoyl)-beta-D-glucosaminyl 1-phosphate + UDP-2,3-bis(3-hydroxytetradecanoyl)glucosamine → H+ + Lipid A Disaccharide + UDP | cytoplasm | 2.4.1.182 | Klebsiella_oxytoca_CHS143__.RAST.CDS.1360 | -
Tetraacyldisaccharide 4kinase | ATP + Lipid A Disaccharide → ADP + H+ + 2,3,23-Tetrakis(beta-hydroxymyristoyl)-D-glucosaminyl-1,6-beta-D-glucosamine 1,4-bisphosphate | cytoplasm | 2.7.1.130 | Klebsiella_oxytoca_CHS143__.RAST.CDS.2342 | -
UDP-sugar hydrolase | H2O + UDP-2,3-bis(3-hydroxytetradecanoyl)glucosamine → 2 H+ + 2,3-Bis(3-hydroxytetradecanoyl)-beta-D-glucosaminyl 1-phosphate + UMP | cytoplasm | 3.6.1.45 | Klebsiella_oxytoca_CHS143__.RAST.CDS.1740 | -